Methane metabolism - Oxynema aestuarii
KEGG pathway oxy00680
Organism: Oxynema aestuarii (Prokaryotes > Bacteria > Cyanobacteriota > Oxynema)
Derived from the reference map by orthology, which does not show that the pathway is active here.
Class: Metabolism > Energy metabolism

[Formaldehyde assimilation, xylulose monophosphate pathway (module M00344, partly present)]
1. Formaldehyde => Glycerone. Reaction R01440. No gene is listed for this step.
2. Glycerone => Glycerone phosphate. Reaction R01011. No gene is listed for this step.
3. Glycerone phosphate <=> D-Fructose 1,6-bisphosphate. D-Fructose 1,6-bisphosphate <=> Glycerone phosphate + D-Glyceraldehyde 3-phosphate (R01068, EC 4.1.2.13). Catalysed by fructose-bisphosphate aldolase, class II: fba (HCG48_16940).
4. D-Fructose 1,6-bisphosphate => D-Fructose 6-phosphate. D-Fructose 1,6-bisphosphate + H2O <=> D-Fructose 6-phosphate + Orthophosphate (R00762, EC 3.1.3.11). Catalysed by fructose-1,6-bisphosphatase I: fbp (HCG48_18885); fructose-1,6-bisphosphatase II / sedoheptulose-1,7-bisphosphatase: glpX (HCG48_17925).

[Further reactions]
  Glycine => L-Serine. 5,10-Methylenetetrahydrofolate + Glycine + H2O <=> Tetrahydrofolate + L-Serine (R00945, EC 2.1.2.1). Catalysed by glycine hydroxymethyltransferase: HCG48_20990.
  2-Phospho-D-glycerate <=> Phosphoenolpyruvate. 2-Phospho-D-glycerate <=> Phosphoenolpyruvate + H2O (R00658, EC 4.2.1.11). Catalysed by enolase 1/2/3: eno (HCG48_22095).
  Phosphoenolpyruvate => Oxaloacetate. Orthophosphate + Oxaloacetate <=> H2O + Phosphoenolpyruvate + CO2 (R00345, EC 4.1.1.31). Catalysed by phosphoenolpyruvate carboxylase: HCG48_23325.
  Oxaloacetate => (S)-Malate. (S)-Malate + NAD+ <=> Oxaloacetate + NADH + H+ (R00342, EC 1.1.1.37). Catalysed by malate dehydrogenase: mdh (HCG48_15565).
  Acetate <=> Acetyl phosphate. ATP + Acetate <=> ADP + Acetyl phosphate (R00315, EC 2.7.2.1). Catalysed by acetate kinase: HCG48_23105.
  Acetate <=> Acetyl-CoA. ATP + Acetate + CoA <=> AMP + Diphosphate + Acetyl-CoA (R00235, EC 6.2.1.1). Catalysed by acetyl-CoA synthetase: acs (HCG48_19150), acs (HCG48_24575).
  5-Amino-6-(1-D-ribitylamino)uracil => 5-Amino-5-(4-hydroxybenzyl)-6-(D-ribitylimino)-5,6-dihydrouracil. 5-Amino-6-(1-D-ribitylamino)uracil + L-Tyrosine + S-Adenosyl-L-methionine <=> 5-Amino-5-(4-hydroxybenzyl)-6-(D-ribitylimino)-5,6-dihydrouracil + Iminoglycine + L-Methionine + 5'-Deoxyadenosine (R12161, EC 2.5.1.147). Catalysed by 5-amino-6-(D-ribitylamino)uracil---L-tyrosine 4-hydroxyphenyl transferase: cofH (HCG48_14355).
  5-Amino-5-(4-hydroxybenzyl)-6-(D-ribitylimino)-5,6-dihydrouracil => 7,8-Didemethyl-8-hydroxy-5-deazariboflavin. 5-Amino-5-(4-hydroxybenzyl)-6-(D-ribitylimino)-5,6-dihydrouracil + S-Adenosyl-L-methionine <=> 7,8-Didemethyl-8-hydroxy-5-deazariboflavin + Ammonia + L-Methionine + 5'-Deoxyadenosine (R12162, EC 4.3.1.32). Catalysed by 7,8-didemethyl-8-hydroxy-5-deazariboflavin synthase: cofG (HCG48_04405).
  (2R)-O-Phospho-3-sulfolactate => (2R)-3-Sulfolactate. (2R)-O-Phospho-3-sulfolactate + H2O <=> (2R)-3-Sulfolactate + Orthophosphate (R05789, EC 3.1.3.71). Catalysed by 2-phosphosulfolactate phosphatase: HCG48_15850.
  (2R)-3-Sulfolactate => 3-Sulfopyruvate. (2R)-3-Sulfolactate + NAD+ <=> 3-Sulfopyruvate + NADH + H+ (R07136, EC 1.1.1.37). Catalysed by malate dehydrogenase: mdh.
  D-Fructose 6-phosphate => D-Fructose 1,6-bisphosphate. ATP + D-Fructose 6-phosphate <=> ADP + D-Fructose 1,6-bisphosphate (R00756, EC 2.7.1.11). Catalysed by 6-phosphofructokinase 1: HCG48_15665; ATP-dependent phosphofructokinase / diphosphate-dependent phosphofructokinase: HCG48_15675.
  3-Phospho-D-glycerate => 3-Phosphonooxypyruvate. 3-Phospho-D-glycerate + NAD+ <=> 3-Phosphonooxypyruvate + NADH + H+ (R01513, EC 1.1.1.95). Catalysed by D-3-phosphoglycerate dehydrogenase / 2-oxoglutarate reductase: HCG48_23050.
  L-Serine => 5,10-Methylenetetrahydromethanopterin. L-Serine + 5,6,7,8-Tetrahydromethanopterin <=> 5,10-Methylenetetrahydromethanopterin + Glycine + H2O (R09099, EC 2.1.2.1). Catalysed by glycine hydroxymethyltransferase: HCG48_20990.
  2-Phospho-D-glycerate <=> 3-Phospho-D-glycerate (R01518, EC 5.4.2.11, 5.4.2.12). Catalysed by 2,3-bisphosphoglycerate-dependent phosphoglycerate mutase: HCG48_09260; 2,3-bisphosphoglycerate-independent phosphoglycerate mutase: HCG48_23655.
  Pyruvate => Phosphoenolpyruvate. ATP + Pyruvate + H2O <=> AMP + Phosphoenolpyruvate + Orthophosphate (R00199, EC 2.7.9.2). Catalysed by pyruvate, water dikinase: HCG48_06310, HCG48_10575, ppsA (HCG48_21470).
  S-(Hydroxymethyl)glutathione => S-Formylglutathione. S-(Hydroxymethyl)glutathione + NAD+ <=> S-Formylglutathione + NADH + H+ (R06983, EC 1.1.1.284). Catalysed by S-(hydroxymethyl)glutathione dehydrogenase / alcohol dehydrogenase: HCG48_14450.
  S-Formylglutathione => Formate. S-Formylglutathione + H2O <=> Formate + Glutathione (R00527, EC 3.1.2.12). Catalysed by S-formylglutathione hydrolase: fghA (HCG48_14455).
